# Coronary Artery Disease, Autosomal Dominant 2

Organism: Mus musculus
Source: Rat Genome Database disease ontology annotations
Evidence codes: ISO sequence orthology

Genes annotated directly (2):
- Lrp6 (low density lipoprotein receptor-related protein 6): ISO from CTD; ISO from OMIM; ISO from ClinVar PMID:23703864
- Cad (carbamoyl-phosphate synthetase 2, aspartate transcarbamylase, and dihydroorotase): ISO from ClinVar PMID:25741868

Identifier: DOID:9002374
Synonyms: ADCAD2
Parent terms: is a coronary artery disease; is a myocardial infarction
